Metabolic network bigg_STM_v1_0 of Salmonella typhimurium (strain LT2 / SGSC1412 / ATCC 700720): one group of reactions.

- Sirohydrochlorin cobaltochelatase (DSCLCOCH): Dihydrosirohydrochlorin + Co(2+) => Co-precorrin-2 + 3 H(+) [cytoplasm]. Genes: cbiK or cysG
- Sirohydrochlorin ferrochelatase (SHCHF): Fe(2+) + sirohydrochlorin => siroheme + 2 H(+) [cytoplasm]. Genes: cysG

Group: Lyases: other lyases (EC 4.99)
